KBase model GCF_000215995.1: Oxidative Phosphorylation
Organism: Pyrococcus yayanosii CH1
3 reactions and 2 genes.
The model file names no subsystems; reactions are grouped by the subsystem or pathway that their identifiers have in BiGG, VMH, KEGG or MetaCyc, so a group may be only a fragment of its pathway.

1. hydrogenase (ubiquinone-8: 2 protons) (rxn10118_c0), EC 1.18.99.1
   2 H+ [cytosol] + H2 [cytosol] + Ubiquinone-8 [cytosol] -> 2 H+ [extracellular space] + Ubiquinol-8 [cytosol]
   Genes: PYCH_RS05400

2. NADH dehydrogenase (menaquinone-8 & 2 protons) (rxn10123_c0), EC 1.6.5.3
   NADH [cytosol] + 3 H+ [cytosol] + Menaquinone 8 [cytosol] -> NAD [cytosol] + 2 H+ [extracellular space] + Menaquinol 8 [cytosol]
   Genes: cdr

3. NADH dehydrogenase (demethylmenaquinone-8 & 2.8 protons) (rxn10124_c0), EC 1.6.5.3
   NADH [cytosol] + 3.8 H+ [cytosol] + 2-Demethylmenaquinone 8 [cytosol] <-> NAD [cytosol] + 2.8 H+ [extracellular space] + 2-Demethylmenaquinol 8 [cytosol]
   Genes: cdr